Organism: Noviluteimonas gilva. Proteins placed by automatic annotation (unreviewed entries).

Other members. Genes: lspA (GN331_13220, A0A7C9LHU0)

Pathway: lipoprotein biosynthesis (signal peptide cleavage) (protein modification) in Noviluteimonas gilva.
